Organism: Horticoccus luteus. Proteins placed by automatic annotation (unreviewed entries).

Other members. Genes: K0B96_10070 (A0A8F9TRI7)

Pathway: osmoregulated periplasmic glucan (OPG) biosynthesis (glycan metabolism) in Horticoccus luteus.
